arachidonate biosynthesis IV (8-detaturase, lower eukaryotes)

Organism: Anacardium occidentale
Source: CashewCyc enzyme list, placed on PMN pathways by enzyme name (computationally predicted pathway/genome database)

Reaction steps:
1. malonyl-CoA + linoleoyl-CoA + H+ => (11Z,14Z)-3-oxoicosadienoyl-CoA + CO2 + coenzyme A (EC 2.3.1.199; RXN-16094)
   enzyme: (11Z,14Z)-3-oxoicosadienoyl-CoA synthase, encoded by Anaoc.0009s0409
2. (11Z,14Z)-3-oxoicosadienoyl-CoA + NADPH + H+ => (3R)-hydroxy-(11Z,14Z)-icosa-11,14-dienoyl-CoA + NADP+ (EC 1.1.1.330; RXN-16095)
   no enzyme is linked to this step in the database
3. (3R)-hydroxy-(11Z,14Z)-icosa-11,14-dienoyl-CoA => (2E, 11Z,14Z)-icosa-2,11,14-trienoyl-CoA + H2O (EC 4.2.1.134; RXN-16096)
   no enzyme is linked to this step in the database
4. (2E, 11Z,14Z)-icosa-2,11,14-trienoyl-CoA + NADPH + H+ => (11Z,14Z)-icosa-11,14-dienoyl-CoA + NADP+ (EC 1.3.1.93; RXN-16097)
   no enzyme is linked to this step in the database
5. (11Z,14Z)-icosa-11,14-dienoyl-CoA + a glycerolipid => a [glycerolipid]-(11Z,14Z)-icosa-11,14-dienoate + coenzyme A (EC 2.3.1; RXN-16098)
   no enzyme is linked to this step in the database
6. a [glycerolipid]-(11Z,14Z)-icosa-11,14-dienoate + dioxygen + 2 ferrocytochrome b5 + 2 H+ => a [glycerolipid]-di-homo-γ-linolenate + 2 H2O + 2 ferricytochrome b5 (EC 1.14.19.4; RXN-16099)
   no enzyme is linked to this step in the database
7. a [glycerolipid]-di-homo-γ-linolenate + 2 ferrocytochrome b5 + dioxygen + 2 H+ => a [glycerolipid]-arachidonate + 2 ferricytochrome b5 + 2 H2O (EC 1.14.19.30; RXN-8346)
   no enzyme is linked to this step in the database

Genes (1): Anaoc.0009s0409

Identifier: PWY-7601
Pathway class: Arachidonate Biosynthesis
Evidence in the reference record: computational

Summary (from the reference record of this pathway):
Summary from MetaCyc:

General Background

Long-chain polyunsaturated fatty acids (PUFAs) are fatty acid that have 13 or more carbon atoms and contain more than one double bond in their backbone. Mammals require PUFAs, and most can convert certain PUFAs to other forms, but all mammals depend on certain PUFAs in their diet. Those are called essential fatty acids, and are classified as either ω3 or ω6 fatty acids, depending on the distance of the last double bond from the end of the molecule.

PUFAs are not commonly found in higher plants, which typically produce saturated and mono-unsaturated long chain fatty acids as common constituents of their lipids. They are produced by many algae, lower ukaryotes, mosses and ferns, where they are found in all major glycerol lipids and represent major constituents of membranes [PMID 16728405]. They are also produced by some marine bacteria that are adapted to cold temperatures and high pressure.

Arachidonate (arachidonic acid) is a polyunsaturated ω-6 fatty acid with a 20-carbon chain and four cis-double bonds. It is produced de novo at high levels by mosses, by some lower eukaryotes (e.g. Euglena), and by some marine bacteria adapted to low temperatures and high pressures.

About this Pathway

The most common arachidonate synthesis pathway is the 6-desaturase/Δ6-elongase pathway, in which linoleate is first desaturated by a 6-desaturase to yield γ-linolenate, followed by a Δ6-elongation to produce di-homo-γ-linolenate and a second desaturation by a 5-desaturase to form arachidonate (see for example arachidonate biosynthesis I (6-desaturase, lower eukaryotes)). However, some of the organisms that produce arachidonate lack a 6-desaturase and utilize an alternative pathway that includes a Δ9 elongase and an 8-desaturase, as described in this pathway [PMID 10328826].

The Δ8 pathway has been described in the ciliated protozoan Tetrahymena pyriformis [PMID 5961271], in the soil amoebae Acanthamoeba sp. [PMID 4309952], in euglenoid species [PMID 14216427] and in the microalga Rebecca salina [PMID 17291553]. Interestingly, it has also been described in rat and human testis ([PMID 588579, 459715], but not in healthy breast tissue or brain.

See also icosapentaenoate biosynthesis V (8-desaturase, lower eukaryotes).
